Glycogen biosynthesis in Streptomyces coelicolor A3(2)

Class: Glycan biosynthesis. Proteins placed by automatic annotation (unreviewed entries).

Member: maltokinase (EC 2.7.1.175). Genes: pep2A (SCO5441, Q7AKG7), pep2B (SCO7333, Q9KY05)
  D-maltose + ATP = alpha-maltose 1-phosphate + ADP + H(+) [RHEA:31915]
